Organism: Rhabdornis inornatus. Proteins placed by automatic annotation (unreviewed entries).

Member: Delta(14)-sterol reductase (EC 1.3.1.70). Genes: Lbr (RHAINO_R02640, A0A7K9LKU3)
  4,4-dimethyl-5alpha-cholesta-8,24-dien-3beta-ol + NADP(+) = 4,4-dimethyl-5alpha-cholesta-8,14,24-trien-3beta-ol + NADPH + H(+) [RHEA:18561]
  5alpha-cholest-8,14-dien-3beta-ol + NADPH + H(+) = 5alpha-cholest-8-en-3beta-ol + NADP(+) [RHEA:46456]
  4,4-dimethyl-8,14-cholestadien-3beta-ol + NADPH + H(+) = 4,4-dimethyl-5alpha-cholest-8-en-3beta-ol + NADP(+) [RHEA:46812]
Member: diphosphomevalonate decarboxylase (EC 4.1.1.33). Genes: Mvd (RHAINO_R10035, A0A7K9LNL9)
  (R)-5-diphosphomevalonate + ATP = isopentenyl diphosphate + ADP + CO2 + phosphate [RHEA:23732]
Member: 7-dehydrocholesterol reductase (EC 1.3.1.21). Genes: Dhcr7 (RHAINO_R11755, A0A7K9LPT0)
  cholesterol + NADP(+) = 7-dehydrocholesterol + NADPH + H(+) [RHEA:23984]
  7-dehydrodesmosterol + NADPH + H(+) = desmosterol + NADP(+) [RHEA:46740]

Pathway: cholesterol biosynthesis (steroid biosynthesis) in Rhabdornis inornatus.
